Organism: Chara braunii
Source: MapMan bin assignment (PLAZA 5.0)

Genes assigned to this bin (1):
- CBR_g38914

MapMan bin: Protein biosynthesis > organelle machinery > plastidial ribosome > plastidial ribosome-associated proteins > ribosome biogenesis factor (RBF1)
Identifier: 17.7.2.3.6
Parent bin: Protein biosynthesis > organelle machinery > plastidial ribosome > plastidial ribosome-associated proteins
